Organism: Halanaerobium salsuginis. Proteins placed by automatic annotation (unreviewed entries).

Sub-pathway: protein N(6)-(lipoyl)lysine from lipoate
Step 1 of 2: lipoate--protein ligase (EC 6.3.1.20). Genes: SAMN02983006_02515 (A0A1I4M6Z1)
  L-lysyl-[lipoyl-carrier protein] + (R)-lipoate + ATP = N(6)-[(R)-lipoyl]-L-lysyl-[lipoyl-carrier protein] + AMP + diphosphate + H(+) [RHEA:49288]

Pathway: protein lipoylation via exogenous pathway (protein modification) in Halanaerobium salsuginis.
